1,4-dihydroxy-2-naphthoate biosynthesis in Chloroherpeton thalassium ATCC 35110

Class: Quinol/quinone metabolism. Proteins placed by automatic annotation (unreviewed entries).

Sub-pathway: 1,4-dihydroxy-2-naphthoate from chorismate
Step 1 of 7: isochorismate synthase (EC 5.4.4.2). Genes: menF (Ctha_1990, B3QUU3)
  chorismate = isochorismate [RHEA:18985]
Step 2 of 7: 2-succinyl-5-enolpyruvyl-6-hydroxy-3-cyclohexene-1-carboxylic-acid synthase (EC 2.2.1.9). Genes: menD (Ctha_1989, B3QUU2)
  isochorismate + 2-oxoglutarate + H(+) = 5-enolpyruvoyl-6-hydroxy-2-succinyl-cyclohex-3-ene-1-carboxylate + CO2 [RHEA:25593]
Step 3 of 7: 2-succinyl-6-hydroxy-2,4-cyclohexadiene-1-carboxylate synthase (EC 4.2.99.20). Genes: menH (Ctha_1988, B3QUU1)
  5-enolpyruvoyl-6-hydroxy-2-succinyl-cyclohex-3-ene-1-carboxylate = (1R,6R)-6-hydroxy-2-succinyl-cyclohexa-2,4-diene-1-carboxylate + pyruvate [RHEA:25597]
Step 4 of 7: o-succinylbenzoate synthase (EC 4.2.1.113). Genes: menC (Ctha_1986, B3QUT9)
  (1R,6R)-6-hydroxy-2-succinyl-cyclohexa-2,4-diene-1-carboxylate = 2-succinylbenzoate + H2O [RHEA:10196]
Step 6 of 7: 1,4-dihydroxy-2-naphthoyl-CoA synthase (EC 4.1.3.36). Genes: menB (Ctha_1987, B3QUU0)
  2-succinylbenzoyl-CoA + H(+) = 1,4-dihydroxy-2-naphthoyl-CoA + H2O [RHEA:26562]
